AGORA2 Klebsiella oxytoca ERR2221287: Nucleotide interconversion
Organism: Klebsiella oxytoca ERR2221287
69 reactions and 48 genes.
Reactions are grouped by the subsystem they have in other AGORA2 strains.

1. 2,3-Cyclic UMP 3-nucleotidohydrolase (23PDE2), EC 3.1.4.16
   2,3-cyclic UMP(1-) + Water → 3-UMP(2-) + proton  (cytoplasm)
   Genes: ERR2221287.contigs.RAST.CDS.3434

2. 2,3-Cyclic CMP 3-nucleotidohydrolase (23PDE4), EC 3.1.4.16
   2,3-Cyclic CMP + Water → 3-cmp + proton  (cytoplasm)
   Genes: ERR2221287.contigs.RAST.CDS.3434

3. 2,3-Cyclic AMP 3-nucleotidohydrolase (23PDE7), EC 3.1.4.16
   2,3-Cyclic AMP + Water → 3-AMP(2-) + proton  (cytoplasm)
   Genes: ERR2221287.contigs.RAST.CDS.3434

4. 2,3-Cyclic GMP 3-nucleotidohydrolase (23PDE9), EC 3.1.4.16
   2,3-Cyclic GMP + Water → 3-GMP + proton  (cytoplasm)
   Genes: ERR2221287.contigs.RAST.CDS.3434

5. Adenylate Kinase (ADK1), EC 2.7.4.3
   AMP + ATP ⇌ 2 ADP  (cytoplasm)
   Genes: ERR2221287.contigs.RAST.CDS.2774

6. Adenylate Cyclase (ADNCYC), EC 4.6.1.1
   ATP → 3,5-cyclic AMP(1-) + Diphosphate  (cytoplasm)
   Genes: ERR2221287.contigs.RAST.CDS.1746 or ERR2221287.contigs.RAST.CDS.2579 or ERR2221287.contigs.RAST.CDS.2579 or ERR2221287.contigs.RAST.CDS.1746

7. ADPribose Diphosphatase (ADPRDP), EC 3.6.1.13
   ADPribose + Water → AMP + 2 proton + alpha-D-Ribose 5-phosphate  (cytoplasm)
   Genes: ERR2221287.contigs.RAST.CDS.5589 or ERR2221287.contigs.RAST.CDS.1757

8. AMP nucleosidase (AMPN), EC 3.2.2.4
   AMP + Water → Adenine + alpha-D-Ribose 5-phosphate  (cytoplasm)
   Genes: ERR2221287.contigs.RAST.CDS.1096

9. adenine deaminase (ADD), EC 3.5.4.2
   Adenine + Water + proton → Hypoxanthine + Ammonium  (cytoplasm)
   Genes: ERR2221287.contigs.RAST.CDS.2121

10. hypoxanthine dehydrogenase (HXAND), EC 1.17.1.4
   Water + Hypoxanthine + Nicotinamide adenine dinucleotide → proton + Nicotinamide adenine dinucleotide - reduced + Xanthine  (cytoplasm)
   Genes: ERR2221287.contigs.RAST.CDS.3956 or ERR2221287.contigs.RAST.CDS.3957

11. Purine-Nucleoside Phosphorylase (Xanthosine) (PUNP7), EC 2.4.2.-, 2.4.2.1
   hydrogenphosphate + xanthosine ⇌ alpha-D-Ribose 1-phosphate + Xanthine  (cytoplasm)
   Genes: ERR2221287.contigs.RAST.CDS.2406 or ERR2221287.contigs.RAST.CDS.3134 or ERR2221287.contigs.RAST.CDS.1313

12. Purine-Nucleoside Phosphorylase (Adenosine) (PUNP1), EC 2.4.2.1
   Adenosine + hydrogenphosphate ⇌ Adenine + alpha-D-Ribose 1-phosphate  (cytoplasm)
   Genes: ERR2221287.contigs.RAST.CDS.2406 or ERR2221287.contigs.RAST.CDS.3134 or ERR2221287.contigs.RAST.CDS.1313

13. Ap4A hydrolase (AP4AH), EC 3.6.1.41
   P(1),P(4)-bis(5-adenosyl) tetraphosphate(4-) + Water → 2 ADP + 2 proton  (cytoplasm)
   Genes: ERR2221287.contigs.RAST.CDS.1480

14. 3, 5-Bisphosphate Nucleotidase (BPNT), EC 3.1.3.7, 3.1.3.97
   Water + adenosine 3,5-bismonophosphate(4-) → AMP + hydrogenphosphate  (cytoplasm)
   Genes: ERR2221287.contigs.RAST.CDS.3436

15. ATPcytidine 5-Phosphotransferase (CYTDK1), EC 2.7.1.213, 2.7.1.48
   ATP + Cytidine → ADP + CMP + proton  (cytoplasm)
   Genes: ERR2221287.contigs.RAST.CDS.2075

16. cytidine kinase (GTP) (CYTDK2), EC 2.7.1.213, 2.7.1.48
   Cytidine + GTP → CMP + GDP + proton  (cytoplasm)
   Genes: ERR2221287.contigs.RAST.CDS.2075

17. Cytidylate Kinase (CMP) (CYTK1), EC 2.7.4.14, 2.7.4.25
   ATP + CMP ⇌ ADP + CDP  (cytoplasm)
   Genes: ERR2221287.contigs.RAST.CDS.4797

18. Nucleoside-Diphosphate Kinase (ATP:CDP) (NDPK3), EC 2.7.4.6
   ATP + CDP ⇌ ADP + CTP  (cytoplasm)
   Genes: ERR2221287.contigs.RAST.CDS.1426

19. dCTP deaminase (DCTPD2), EC 3.5.4.13
   CTP + Water + proton → Ammonium + UTP  (cytoplasm)
   Genes: ERR2221287.contigs.RAST.CDS.2074

20. CTP Synthase (NH3) (CTPS1), EC 6.3.4.2
   ATP + Ammonium + UTP → ADP + CTP + 2 proton + hydrogenphosphate  (cytoplasm)
   Genes: ERR2221287.contigs.RAST.CDS.3133 or ERR2221287.contigs.RAST.CDS.3701

21. ribonucleoside-triphosphate reductase (CTP) (RNTR3), EC 1.17.4.2
   CTP + Reduced thioredoxin → dCTP + Water + Oxidized thioredoxin  (cytoplasm)
   Genes: ERR2221287.contigs.RAST.CDS.3474

22. dCTP deaminase (DCTPD), EC 3.5.4.13
   dCTP + Water + proton → dUTP + Ammonium  (cytoplasm)
   Genes: ERR2221287.contigs.RAST.CDS.2074

23. Nucleoside-Diphosphate Kinase (ATP:dUDP) (NDPK6), EC 2.7.4.6
   ATP + dUDP ⇌ ADP + dUTP  (cytoplasm)
   Genes: ERR2221287.contigs.RAST.CDS.1426

24. Nucleoside-Diphosphate Kinase (ATP:dCDP) (NDPK7), EC 2.7.4.6
   ATP + dCDP ⇌ ADP + dCTP  (cytoplasm)
   Genes: ERR2221287.contigs.RAST.CDS.1426

25. UTPcytidine 5-phosphotransferase (CYTDK4), EC 2.7.1.48
   Cytidine + UTP → CMP + proton + UDP  (cytoplasm)
   Genes: ERR2221287.contigs.RAST.CDS.2075

26. Nucleoside-Diphosphate Kinase (ATP:UDP) (NDPK2), EC 2.7.4.6
   ATP + UDP ⇌ ADP + UTP  (cytoplasm)
   Genes: ERR2221287.contigs.RAST.CDS.1426

27. ribonucleoside-triphosphate reductase (UTP) (RNTR4), EC 1.17.4.2
   Reduced thioredoxin + UTP → dUTP + Water + Oxidized thioredoxin  (cytoplasm)
   Genes: ERR2221287.contigs.RAST.CDS.3474

28. Ribonucleoside-Diphosphate Reductase (CDP) (RNDR3), EC 1.17.4.1
   CDP + Reduced thioredoxin → dCDP + Water + Oxidized thioredoxin  (cytoplasm)
   Genes: ERR2221287.contigs.RAST.CDS.967 or (ERR2221287.contigs.RAST.CDS.930 and ERR2221287.contigs.RAST.CDS.932 and ERR2221287.contigs.RAST.CDS.931) or ERR2221287.contigs.RAST.CDS.966

29. Cytidylate Kinase (dCMP) (CYTK2), EC 2.7.4.13, 2.7.4.14, 2.7.4.25
   ATP + dCMP ⇌ ADP + dCDP  (cytoplasm)
   Genes: ERR2221287.contigs.RAST.CDS.4797

30. Deoxyguanylate Kinase (dGMP:ATP) (DGK1), EC 2.7.4.12, 2.7.4.13, 2.7.4.8
   ATP + dGMP ⇌ ADP + dGDP  (cytoplasm)
   Genes: ERR2221287.contigs.RAST.CDS.5551 or ERR2221287.contigs.RAST.CDS.3325

31. Nucleoside-Diphosphate Kinase (ATP:dGDP) (NDPK5), EC 2.7.4.6
   ATP + dGDP ⇌ ADP + dGTP  (cytoplasm)
   Genes: ERR2221287.contigs.RAST.CDS.1426

32. Nucleoside triphosphate tripolyhydrolase (NTPTP1), EC 3.1.5.1
   dGTP + Water → Deoxyguanosine + triphosphate(5-)  (cytoplasm)
   Genes: ERR2221287.contigs.RAST.CDS.1619

33. adenylate kinase (Inorganic triphosphate) (ADK2), EC 2.7.4.3
   AMP + triphosphate(5-) ⇌ ADP + Diphosphate  (cytoplasm)
   Genes: ERR2221287.contigs.RAST.CDS.2774

34. Deoxyuridine Kinase (ATP:Deoxyuridine) (DURIK1), EC 2.7.1.145, 2.7.1.21
   ATP + Deoxyuridine → ADP + dUMP + proton  (cytoplasm)
   Genes: ERR2221287.contigs.RAST.CDS.4016

35. Thymidylate Synthase (TMDS), EC 2.1.1.45
   dUMP + 5,10-Methylenetetrahydrofolate → 7,8-Dihydrofolate + dTMP  (cytoplasm)
   Genes: ERR2221287.contigs.RAST.CDS.3794

36. DTMP Kinase (DTMPK), EC 2.7.4.12, 2.7.4.13, 2.7.4.9
   ATP + dTMP → ADP + dTDP  (cytoplasm)
   Genes: ERR2221287.contigs.RAST.CDS.606

37. Nucleoside-Diphosphate Kinase (ATP:dTDP) (NDPK4), EC 2.7.4.6
   ATP + dTDP ⇌ ADP + dTTP  (cytoplasm)
   Genes: ERR2221287.contigs.RAST.CDS.1426

38. Deoxyuridine Phosphorylase (DURIPP), EC 2.4.2.1, 2.4.2.2, 2.4.2.3, 2.4.2.4
   Deoxyuridine + hydrogenphosphate ⇌ 2-Deoxy-D-ribose 1-phosphate + uracil  (cytoplasm)
   Genes: ERR2221287.contigs.RAST.CDS.3134 or ERR2221287.contigs.RAST.CDS.2406

39. guanosine-5-triphosphate,3-diphosphate diphosphatase (GTPDPDP), EC 3.6.1.40
   Guanosine 3-diphosphate 5-triphosphate + Water → proton + hydrogenphosphate + Guanosine 3,5-bis(diphosphate)  (cytoplasm)
   Genes: ERR2221287.contigs.RAST.CDS.2557

40. guanosine-3,5-bis(diphosphate) 3-diphosphatase (PPGPPDP), EC 3.1.7.2
   Water + Guanosine 3,5-bis(diphosphate) → GDP + Diphosphate  (cytoplasm)
   Genes: ERR2221287.contigs.RAST.CDS.5553

41. Inosine hydrolase (INSH), EC 3.2.2.8
   Water + Inosine → Hypoxanthine + D-ribose  (cytoplasm)
   Genes: ERR2221287.contigs.RAST.CDS.1275 or ERR2221287.contigs.RAST.CDS.4880

42. Nucleoside-Diphosphate Kinase (ATP:GDP) (NDPK1), EC 2.7.4.6
   ATP + GDP ⇌ ADP + GTP  (cytoplasm)
   Genes: ERR2221287.contigs.RAST.CDS.1426

43. 5-Nucleotidase (dAMP) (NTD6), EC 3.1.3.5, 3.1.3.89
   dAMP(2-) + Water → 2-deoxyadenosine + hydrogenphosphate  (cytoplasm)
   Genes: ERR2221287.contigs.RAST.CDS.528 or ERR2221287.contigs.RAST.CDS.2769

44. Deoxyadenosine Deaminase (DADA), EC 3.5.4.4
   2-deoxyadenosine + Water + proton → Deoxyinosine + Ammonium  (cytoplasm)
   Genes: ERR2221287.contigs.RAST.CDS.4222

45. 5-Nucleotidase (AMP) (NTD7), EC 3.1.3.5
   AMP + Water → Adenosine + hydrogenphosphate  (cytoplasm)
   Genes: ERR2221287.contigs.RAST.CDS.2769 or ERR2221287.contigs.RAST.CDS.528

46. 5-Nucleotidase (dGMP) (NTD8), EC 3.1.3.5, 3.1.3.89
   dGMP + Water → Deoxyguanosine + hydrogenphosphate  (cytoplasm)
   Genes: ERR2221287.contigs.RAST.CDS.528 or ERR2221287.contigs.RAST.CDS.2769

47. Ribonucleoside-Diphosphate Reductase (ADP) (RNDR1), EC 1.17.4.1
   ADP + Reduced thioredoxin → dADP + Water + Oxidized thioredoxin  (cytoplasm)
   Genes: ERR2221287.contigs.RAST.CDS.967 or (ERR2221287.contigs.RAST.CDS.932 and ERR2221287.contigs.RAST.CDS.930 and ERR2221287.contigs.RAST.CDS.931) or ERR2221287.contigs.RAST.CDS.966

48. guanylate kinase (GMPdATP) (GK2), EC 2.7.4.8
   dATP + GMP ⇌ dADP + GDP  (cytoplasm)
   Genes: ERR2221287.contigs.RAST.CDS.5551 or ERR2221287.contigs.RAST.CDS.3325

49. Nucleoside-Diphosphate Kinase (ATP:dADP) (NDPK8), EC 2.7.4.6
   ATP + dADP ⇌ ADP + dATP  (cytoplasm)
   Genes: ERR2221287.contigs.RAST.CDS.1426

50. ATP:AMP Phosphotransferase Ec:2.7.4.11 (r0345)
   ATP + dAMP(2-) ⇌ ADP + dADP  (cytoplasm)
   Genes: ERR2221287.contigs.RAST.CDS.2774

51. Ribonucleoside-Diphosphate Reductase (GDP) (RNDR2), EC 1.17.4.1
   GDP + Reduced thioredoxin → dGDP + Water + Oxidized thioredoxin  (cytoplasm)
   Genes: ERR2221287.contigs.RAST.CDS.967 or (ERR2221287.contigs.RAST.CDS.932 and ERR2221287.contigs.RAST.CDS.930 and ERR2221287.contigs.RAST.CDS.931) or ERR2221287.contigs.RAST.CDS.966

52. Ribonucleoside-Diphosphate Reductase (UDP) (RNDR4), EC 1.17.4.1
   Reduced thioredoxin + UDP → dUDP + Water + Oxidized thioredoxin  (cytoplasm)
   Genes: ERR2221287.contigs.RAST.CDS.967 or (ERR2221287.contigs.RAST.CDS.930 and ERR2221287.contigs.RAST.CDS.932 and ERR2221287.contigs.RAST.CDS.931) or ERR2221287.contigs.RAST.CDS.966

53. ribonucleoside-triphosphate reductase (ATP) (RNTR1), EC 1.17.4.2
   ATP + Reduced thioredoxin → dATP + Water + Oxidized thioredoxin  (cytoplasm)
   Genes: ERR2221287.contigs.RAST.CDS.3474

54. ribonucleoside-triphosphate reductase (GTP) (RNTR2), EC 1.17.4.2
   GTP + Reduced thioredoxin → dGTP + Water + Oxidized thioredoxin  (cytoplasm)
   Genes: ERR2221287.contigs.RAST.CDS.3474

55. Sulfate Adenylyltransferase (SADT), EC 2.7.7.4
   ATP + proton + sulfate → 5-adenylyl sulfate(2-) + Diphosphate  (cytoplasm)
   Genes: ERR2221287.contigs.RAST.CDS.3682 or ERR2221287.contigs.RAST.CDS.3681

56. Adenylyl-Sulfate Kinase (ADSK), EC 2.7.1.25
   5-adenylyl sulfate(2-) + ATP → ADP + proton + Phosphoadenosine phosphosulfate  (cytoplasm)
   Genes: ERR2221287.contigs.RAST.CDS.3680

57. Thymidine Kinase (ATP:Thymidine) (TMDK1), EC 2.7.1.145, 2.7.1.21
   ATP + Thymidine → ADP + dTMP + proton  (cytoplasm)
   Genes: ERR2221287.contigs.RAST.CDS.4016

58. Adenylosuccinate Synthase (ADSS), EC 6.3.4.4
   L-aspartate + GTP + IMP → N6-(1,2-Dicarboxyethyl)-AMP + GDP + 2 proton + hydrogenphosphate  (cytoplasm)
   Genes: ERR2221287.contigs.RAST.CDS.3393

59. ITPcytidine 5-phosphotransferase (CYTDK3), EC 2.7.4.14
   Cytidine + ITP(3-) → CMP + proton + IDP(3-)  (cytoplasm)
   Genes: ERR2221287.contigs.RAST.CDS.4797

60. Nucleoside-Diphosphate Kinase (ATP:IDP) (NDPK9), EC 2.7.4.6
   ATP + IDP(3-) ⇌ ADP + ITP(3-)  (cytoplasm)
   Genes: ERR2221287.contigs.RAST.CDS.1426

61. Guanylate Kinase (GMP:ATP) (GK1), EC 2.7.4.8
   ATP + GMP ⇌ ADP + GDP  (cytoplasm)
   Genes: ERR2221287.contigs.RAST.CDS.3325 or ERR2221287.contigs.RAST.CDS.5551

62. GMP Reductase (GMPR), EC 1.7.1.7
   GMP + 2 proton + Nicotinamide adenine dinucleotide phosphate - reduced → IMP + Nicotinamide adenine dinucleotide phosphate + Ammonium  (cytoplasm)
   Genes: ERR2221287.contigs.RAST.CDS.1546

63. IMP Dehydrogenase (IMPD), EC 1.1.1.205
   Water + IMP + Nicotinamide adenine dinucleotide → proton + Nicotinamide adenine dinucleotide - reduced + Xanthosine 5-phosphate  (cytoplasm)
   Genes: ERR2221287.contigs.RAST.CDS.1411

64. GMP Synthase (GMPS2), EC 6.3.5.2
   ATP + L-glutamine + Water + Xanthosine 5-phosphate → AMP + L-glutamate + GMP + 2 proton + Diphosphate  (cytoplasm)
   Genes: ERR2221287.contigs.RAST.CDS.1410

65. 5-Nucleotidase (GMP) (NTD9), EC 3.1.3.5
   GMP + Water → Guanosine + hydrogenphosphate  (cytoplasm)
   Genes: ERR2221287.contigs.RAST.CDS.2769 or ERR2221287.contigs.RAST.CDS.528

66. Guanosine ribohydrolase (GNNUC), EC 3.2.2.1
   Guanosine + Water → Guanine + D-ribose  (cytoplasm)
   Genes: ERR2221287.contigs.RAST.CDS.1275 or ERR2221287.contigs.RAST.CDS.4880

67. guanosine kinase (GSNK), EC 2.7.1.73
   ATP + Guanosine → ADP + GMP + proton  (cytoplasm)
   Genes: ERR2221287.contigs.RAST.CDS.2772

68. 5-Nucleotidase (XMP) (NTD10), EC 3.1.3.5
   Water + Xanthosine 5-phosphate → hydrogenphosphate + xanthosine  (cytoplasm)
   Genes: ERR2221287.contigs.RAST.CDS.528 or ERR2221287.contigs.RAST.CDS.2769

69. Xanthosine hydrolase (XTSNH), EC 3.2.2.8
   Water + xanthosine → D-ribose + Xanthine  (cytoplasm)
   Genes: ERR2221287.contigs.RAST.CDS.4880 or ERR2221287.contigs.RAST.CDS.1275